One subsystem of Gut microbiome atlas model msp_2090, a genome-scale metabolic model of unclassified Prevotella (metagenomic species pangenome msp_2090): 6 reactions.
The model file names no subsystems; reactions are grouped by the subsystem or pathway that their identifiers have in BiGG, VMH, KEGG or MetaCyc, so a group may be only a fragment of its pathway.

reaction | equation | compartment | EC | gene rule | PMID
glycine synthase | NAD + Glycine + Tetrahydrofolate <=> NADH + CO2 + NH3 + 5-10-Methylenetetrahydrofolate | cytosol | 2.1.2.10 | - | -
glycolaldehyde:NAD+ oxidoreductase | H2O + NAD + Glycolaldehyde => NADH + 2 H+ + Glycolate | cytosol | 1.2.1.21 | - | -
(S)-2-Hydroxy-acid:oxygen 2-oxidoreductase | O2 + Glycolate => H2O2 + Glyoxalate | cytosol | 1.1.3.15 | - | -
Glycolate:NAD+ oxidoreductase | NADH + Glyoxalate + H+ => NAD + Glycolate | cytosol | 1.1.1.26, 1.1.1.29 | - | -
2-Phosphoglycolate phosphohydrolase | H2O + 2-Phosphoglycolate => Phosphate + H+ + Glycolate | cytosol | 3.1.3.18 | - | -
L-Glutamate:ferredoxin oxidoreductase (transaminating) | 2-Oxoglutarate + L-Glutamine + 2 H+ + 2 Reducedferredoxin => 2 L-Glutamate + 2 Oxidizedferredoxin | cytosol | 1.4.7.1 | - | -

Subsystem: Glyoxylate and dicarboxylate metabolism